One subsystem of EMBL GEMs Ensifer aridi TW10, a genome-scale metabolic model of Ensifer aridi TW10: 104 reactions and 80 genes.
The model file names no subsystems; reactions are grouped by the subsystem or pathway that their identifiers have in BiGG, VMH, KEGG or MetaCyc, so a group may be only a fragment of its pathway.

- 2',3'-Cyclic UMP + H2O -> 3'-UMP + H+ in the periplasm. 2',3'-cyclic-nucleotide phosphodiesterase (UMP) (periplasm) (EC 3.1.4.16), encoded by WP_026614137.1.
- 3'-UMP + H2O -> Phosphate + Uridine in the periplasm. 3'-nucleotidase (UMP) (periplasm) (EC 3.1.3.6), encoded by WP_026614137.1.
- 2',3'-Cyclic CMP + H2O -> 3'-cmp + H+ in the periplasm. 2',3'-cyclic-nucleotide phosphodiesterase (CMP) (periplasm) (EC 3.1.4.16), encoded by WP_026614137.1.
- 3'-cmp + H2O -> Cytidine + Phosphate in the periplasm. 3'-nucleotidase (CMP) (periplasm) (EC 3.1.3.6), encoded by WP_026614137.1.
- 2',3'-Cyclic AMP + H2O -> 3'-AMP + H+ in the periplasm. 2',3'-cyclic-nucleotide phosphodiesterase (AMP) (periplasm) (EC 3.1.4.16), encoded by WP_026614137.1.
- 3'-AMP + H2O -> Adenosine + Phosphate in the periplasm. 3'-nucleotidase (AMP) (periplasm) (EC 3.1.3.6), encoded by WP_026614137.1.
- 2',3'-Cyclic GMP + H2O -> 3'-GMP + H+ in the periplasm. 2',3'-cyclic-nucleotide phosphodiesterase (GMP) (periplasm) (EC 3.1.4.16), encoded by WP_026614137.1.
- 3'-GMP + H2O -> Guanosine + Phosphate in the periplasm. 3'-nucleotidase (GMP) (periplasm) (EC 3.1.3.6), encoded by WP_026614137.1.
- AMP + ATP <-> 2 ADP in the cytosol. Adenylate kinase (EC 2.7.4.3), encoded by WP_026617376.1.
- AMP + GTP <-> ADP + GDP in the cytosol. Adentylate kinase (GTP) (EC 2.7.4.4), encoded by WP_026617376.1.
- ATP -> CAMP + Diphosphate in the cytosol. Adenylate cyclase (EC 4.6.1.1), encoded by WP_026614439.1 or WP_026614735.1 or WP_026617648.1 or WP_051440644.1 or WP_051440646.1 or WP_077068223.1 or WP_081744048.1 or (WP_026614613.1 and WP_026614733.1 and WP_046120093.1).
- CAMP + H2O -> AMP + H+ in the cytosol. 3',5'-cyclic-nucleotide phosphodiesterase (EC 3.1.4.53), encoded by WP_026613381.1 or WP_026614361.1 or WP_051440652.1.
- AMP + H2O -> Adenine + Alpha-D-Ribose 5-phosphate in the cytosol. AMP nucleosidase (EC 3.2.2.4), encoded by WP_026612725.1.
- Adenine + H+ + H2O -> Hypoxanthine + Ammonium in the cytosol. Adenine deaminase (EC 3.5.4.2), encoded by WP_026617994.1.
- H2O + Hypoxanthine + NAD+ -> H+ + NADH + Xanthine in the cytosol. Hypoxanthine dehydrogenase (EC 1.17.1.4), encoded by WP_026613134.1 or WP_026614014.1 or WP_026614334.1 or (WP_026614905.1 and WP_026618012.1) or (WP_026614087.1 and WP_026616951.1 and WP_026616952.1).
- Phosphate + Xanthosine <-> Alpha-D-Ribose 1-phosphate + Xanthine in the cytosol. Purine-nucleoside phosphorylase (Xanthosine) (EC 2.4.2.1), encoded by WP_026616675.1.
- Adenosine + Phosphate <-> Adenine + Alpha-D-Ribose 1-phosphate in the cytosol. Purine-nucleoside phosphorylase (Adenosine) (EC 2.4.2.1), encoded by WP_026616675.1.
- Adenine + 5-Phospho-alpha-D-ribose 1-diphosphate -> AMP + Diphosphate in the cytosol. Adenine phosphoribosyltransferase (EC 2.4.2.8), encoded by WP_026616315.1 or WP_026617952.1.
- Deoxyadenosine + Phosphate <-> 2-Deoxy-D-ribose 1-phosphate + Adenine in the cytosol. Purine-nucleoside phosphorylase (Deoxyadenosine) (EC 2.4.2.1), encoded by WP_026616675.1.
- Deoxyuridine + Phosphate <-> 2-Deoxy-D-ribose 1-phosphate + Uracil in the cytosol. Deoxyuridine phosphorylase (EC 2.4.2.4), encoded by WP_026616675.1 or WP_026616676.1.
- Deoxyguanosine + Phosphate <-> 2-Deoxy-D-ribose 1-phosphate + Guanine in the cytosol. Purine-nucleoside phosphorylase (Deoxyguanosine) (EC 2.4.2.4), encoded by WP_026616675.1.
- Deoxyinosine + Phosphate <-> 2-Deoxy-D-ribose 1-phosphate + Hypoxanthine in the cytosol. Purine-nucleoside phosphorylase (Deoxyinosine) (EC 2.4.2.4), encoded by WP_026616675.1.
- Phosphate + Thymidine <-> 2-Deoxy-D-ribose 1-phosphate + Thymine in the cytosol. Thymidine phosphorylase (EC 2.4.2.4), encoded by WP_026616676.1.
- Hypoxanthine + 5-Phospho-alpha-D-ribose 1-diphosphate -> IMP + Diphosphate in the cytosol. Hypoxanthine phosphoribosyltransferase (Hypoxanthine) (EC 2.4.2.8), encoded by WP_026614148.1 or WP_026616315.1.
- Inosine + Phosphate <-> Hypoxanthine + Alpha-D-Ribose 1-phosphate in the cytosol. Purine-nucleoside phosphorylase (Inosine) (EC 2.4.2.15), encoded by WP_026616675.1.
- Guanosine + Phosphate <-> Guanine + Alpha-D-Ribose 1-phosphate in the cytosol. Purine-nucleoside phosphorylase (Guanosine) (EC 2.4.2.15), encoded by WP_026616675.1.
- Guanine + H+ + H2O -> Ammonium + Xanthine in the cytosol. Guanine deaminase (EC 3.5.4.3), encoded by WP_026614913.1 or WP_026618017.1.
- H2O + NAD+ + Xanthine -> H+ + NADH + Urate in the cytosol. Xanthine dehydrogenase (EC 1.17.1.4), encoded by WP_026613134.1 or WP_026614014.1 or WP_026614334.1 or (WP_026614905.1 and WP_026618012.1) or (WP_026614087.1 and WP_026616951.1 and WP_026616952.1).
- 5-Phospho-alpha-D-ribose 1-diphosphate + Xanthine -> Diphosphate + Xanthosine 5'-phosphate in the cytosol. Xanthine phosphoribosyltransferase (EC 2.4.2.8), encoded by WP_026614148.1 or WP_026616315.1.
- H2O + Xanthosine 5'-phosphate -> Phosphate + Xanthosine in the cytosol. 5'-nucleotidase (XMP) (EC 3.1.3.5), encoded by WP_026614137.1.
- H2O + Xanthosine -> D-Ribose + Xanthine in the cytosol. Xanthosine hydrolase (EC 3.2.2.1), encoded by WP_026613442.1.
- Guanine + 5-Phospho-alpha-D-ribose 1-diphosphate -> GMP + Diphosphate in the cytosol. Guanine phosphoribosyltransferase (EC 2.4.2.8), encoded by WP_026614148.1 or WP_026616315.1.
- ATP + GMP <-> ADP + GDP in the cytosol. Guanylate kinase (GMP:ATP) (EC 2.7.4.8), encoded by WP_026612633.1.
- GMP + H2O -> Guanosine + Phosphate in the cytosol. 5'-nucleotidase (GMP) (EC 3.1.3.5), encoded by WP_026614137.1.
- 5-Phospho-alpha-D-ribose 1-diphosphate + Uracil -> Diphosphate + UMP in the cytosol. Uracil phosphoribosyltransferase (EC 2.4.2.9), encoded by WP_026616678.1.
- H2O + UMP -> Phosphate + Uridine in the cytosol. 5'-nucleotidase (UMP) (EC 3.1.3.5), encoded by WP_026614137.1 or WP_026617074.1 or WP_051440425.1.
- ATP + Uridine -> ADP + H+ + UMP in the cytosol. Uridine kinase  ATPUridine (EC 2.7.1.48), encoded by WP_026613369.1.
- ATP + UMP <-> ADP + UDP in the cytosol. UMP kinase (EC 2.7.4.4), encoded by WP_026613613.1 or WP_026614264.1.
- GTP + Uridine -> GDP + H+ + UMP in the cytosol. Uridine kinase (GTP:Uridine) (EC 2.7.1.48), encoded by WP_026613369.1.
- 2 ATP + H+ -> P1,P4-Bis(5'-adenosyl) tetraphosphate + Diphosphate in the cytosol. Ap4A synthetase (EC 2.7.7), encoded by WP_026616135.1.
- P1,P4-Bis(5'-adenosyl) tetraphosphate + H2O -> 2 ADP + 2 H+ in the cytosol. Ap4A hydrolase (EC 3.6.1.41), encoded by WP_026615056.1.
- ATP + H+ + H2O -> ITP + Ammonium in the cytosol. ATP amine hydrolysis (spontaneous) (EC 3.5.4.18), spontaneous (no gene).
- AMP + ITP <-> ADP + IDP in the cytosol. Adentylate kinase (ITP), encoded by WP_026617376.1.
- H2O + ITP -> H+ + IMP + Diphosphate in the cytosol. Nucleoside triphosphate pyrophosphorylase (itp) (EC 3.6.1.8), encoded by WP_026613485.1.
- Cytosine + H+ + H2O -> Ammonium + Uracil in the cytosol. Cytosine deaminase (EC 3.5.4.1), encoded by WP_026613017.1 or WP_026614979.1.
- ATP + CMP <-> ADP + CDP in the cytosol. Cytidylate kinase (CMP) (EC 2.7.4.25), encoded by WP_026613613.1.
- ATP + CDP <-> ADP + CTP in the cytosol. Nucleoside-diphosphate kinase (ATP:CDP) (EC 2.7.4.6), encoded by WP_026612616.1 or WP_026617376.1.
- CTP + H2O -> CMP + H+ + Diphosphate in the cytosol. Nucleoside triphosphate pyrophosphorylase (ctp) (EC 3.6.1.8), encoded by WP_026613693.1 or WP_026614294.1 or WP_026616288.1.
- CDP + Reduced thioredoxin -> DCDP + H2O + Oxidized thioredoxin in the cytosol. Ribonucleoside-diphosphate reductase (CDP) (EC 1.17.4.1), encoded by WP_026614042.1 or WP_026615260.1 or (WP_026616029.1 and WP_026616030.1).
- ATP + DCMP <-> ADP + DCDP in the cytosol. Cytidylate kinase (dCMP) (EC 2.7.4.25), encoded by WP_026613613.1.
- ATP + DCDP <-> ADP + DCTP in the cytosol. Nucleoside-diphosphate kinase (ATP:dCDP) (EC 2.7.4.6), encoded by WP_026612616.1 or WP_026617376.1.
- DCTP + H+ + H2O -> DUTP + Ammonium in the cytosol. DCTP deaminase (EC 3.5.4.13), encoded by WP_026613332.1.
- DUTP + H2O -> DUMP + H+ + Diphosphate in the cytosol. DUTP diphosphatase (EC 3.6.1.23), encoded by WP_026613517.1.
- DUMP + H2O -> Deoxyuridine + Phosphate in the cytosol. 5'-nucleotidase (dUMP) (EC 3.1.3.89), encoded by WP_026614137.1 or WP_026617074.1.
- ATP + Deoxyuridine -> ADP + DUMP + H+ in the cytosol. Deoxyuridine kinase (ATP:Deoxyuridine) (EC 2.7.1.21), encoded by WP_026617986.1.
- DUMP + 5,10-Methylenetetrahydrofolate -> 7,8-Dihydrofolate + DTMP in the cytosol. Thymidylate synthase (EC 2.1.1.45), encoded by WP_026614969.1 or WP_026617730.1.
- ATP + DTMP <-> ADP + DTDP in the cytosol. DTMP kinase (EC 2.7.4.9), encoded by WP_026614120.1.
- ATP + DTDP <-> ADP + DTTP in the cytosol. Nucleoside-diphosphate kinase (ATP:dTDP) (EC 2.7.4.6), encoded by WP_026612616.1 or WP_026617376.1.
- DTTP + H2O -> DTMP + H+ + Diphosphate in the cytosol. Nucleoside triphosphate pyrophosphorylase (dttp) (EC 3.6.1.19), encoded by WP_026614294.1.
- DTMP + H2O -> Phosphate + Thymidine in the cytosol. 5'-nucleotidase (dTMP) (EC 3.1.3.89), encoded by WP_026614137.1 or WP_026617074.1.
- ATP + Thymidine -> ADP + DTMP + H+ in the cytosol. Thymidine kinase (ATP:thymidine) (EC 2.7.1.21), encoded by WP_026617986.1.
- ATP + DUMP <-> ADP + DUDP in the cytosol. Uridylate kinase (dUMP) (EC 2.7.4.9), encoded by WP_026614120.1 or WP_026614264.1.
- ATP + DUDP <-> ADP + DUTP in the cytosol. Nucleoside-diphosphate kinase (ATP:dUDP) (EC 2.7.4.6), encoded by WP_026612616.1 or WP_026617376.1.
- DCTP + H2O -> DCMP + H+ + Diphosphate in the cytosol. Nucleoside triphosphate pyrophosphorylase (dctp) (EC 3.6.1.65), encoded by WP_026613693.1 or WP_026614294.1 or WP_026616288.1.
- DCMP + H2O -> Deoxycytidine + Phosphate in the cytosol. 5'-nucleotidase (dCMP) (EC 3.1.3.89), encoded by WP_026614137.1.
- Deoxycytidine + H+ + H2O -> Deoxyuridine + Ammonium in the cytosol. Deoxycytidine deaminase (EC 3.5.4.5), encoded by WP_026616674.1.
- CDP + Glutaredoxin (reduced) -> DCDP + Glutaredoxin (oxidized) + H2O in the cytosol. Ribonucleoside-diphosphate reductase (CDP) (glutaredoxin), encoded by (WP_026613993.1 and WP_026616029.1 and WP_026616030.1) or (WP_026616029.1 and WP_026616030.1 and WP_034885723.1).
- 2 GTP -> 2 Diphosphate + Cyclic diguanosine monophosphate in the cytosol. Diguanylate cyclase, encoded by WP_026612491.1 or WP_026613025.1 or WP_026613251.1 or WP_026614025.1 or WP_026614136.1 or WP_026614338.1 or WP_026614361.1 or WP_026615042.1 or WP_026615614.1 or WP_026617054.1 or WP_026617339.1 or WP_026617749.1 or WP_026617773.1 or WP_051440540.1 or WP_051440652.1.
- GTP + H+ + H2O -> Ammonium + XTP in the cytosol. GTP amine hydrolysis (spontaneous), spontaneous (no gene).
- H2O + XTP -> H+ + Diphosphate + Xanthosine 5'-phosphate in the cytosol. Nucleoside triphosphate pyrophosphorylase (xtp) (EC 3.6.1.66), encoded by WP_026613485.1.
- GTP -> 3',5'-Cyclic GMP + Diphosphate in the cytosol. Guanylate cyclase (EC 4.6.1.2), encoded by WP_051440644.1.
- 3',5'-Cyclic GMP + H2O -> GMP + H+ in the cytosol. 3',5'-cyclic-nucleotide phosphodiesterase (EC 3.1.4.35), encoded by WP_026613381.1 or WP_051440652.1.
- H2O + 5-Phosphoguanylyl(3->5)guanosine -> 2 GMP + H+ in the cytosol. Linear diguanylate phosphodiesterase, no gene assigned.
- ATP + GDP <-> ADP + GTP in the cytosol. Nucleoside-diphosphate kinase (ATP:GDP) (EC 2.7.4.6), encoded by WP_026612616.1 or WP_026617376.1.
- ATP + UDP <-> ADP + UTP in the cytosol. Nucleoside-diphosphate kinase (ATP:UDP) (EC 2.7.4.6), encoded by WP_026612616.1 or WP_026617376.1.
- H2O + UTP -> H+ + Diphosphate + UMP in the cytosol. Nucleoside triphosphate pyrophosphorylase (utp) (EC 3.6.1.8), encoded by WP_026614294.1.
- ATP + H+ + Nicotinate D-ribonucleotide <-> Deamino-NAD+ + Diphosphate in the cytosol. Nicotinate-nucleotide adenylyltransferase (EC 2.7.7.18), encoded by WP_081158971.1.
- CMP + H2O -> Cytidine + Phosphate in the cytosol. 5'-nucleotidase (CMP) (EC 3.1.3.91), encoded by WP_026614137.1 or WP_051440425.1.
- Cytidine + H+ + H2O -> Ammonium + Uridine in the cytosol. Cytidine deaminase (EC 3.5.4.5), encoded by WP_026616674.1.
- ATP + Cytidine -> ADP + CMP + H+ in the cytosol. ATP:cytidine 5'-phosphotransferase (EC 2.7.1.48), encoded by WP_026613369.1.
- Cytidine + GTP -> CMP + GDP + H+ in the cytosol. Cytidine kinase (GTP) (EC 2.7.1.48), encoded by WP_026613369.1.
- AMP + H2O -> Adenosine + Phosphate in the cytosol. 5'-nucleotidase (AMP) (EC 3.1.3.5), encoded by WP_026614137.1.
- Adenosine + H+ + H2O -> Inosine + Ammonium in the cytosol. Adenosine deaminase (EC 3.5.4.4), encoded by WP_026616679.1.
- H2O + Inosine -> Hypoxanthine + D-Ribose in the cytosol. Inosine hydrolase (EC 3.2.2.8), encoded by WP_026613442.1.
- Adenosine + ATP -> ADP + AMP + H+ in the cytosol. Adenosine kinase (EC 2.7.1.74), encoded by WP_026616713.1 or WP_026617376.1.
- GTP + H2O -> GMP + H+ + Diphosphate in the cytosol. Nucleoside triphosphate pyrophosphorylase (gtp) (EC 3.6.1.8), encoded by WP_026614294.1 or WP_026616288.1.
- ATP + H2O -> AMP + H+ + Diphosphate in the cytosol. Nucleoside triphosphate pyrophosphorylase (atp) (EC 3.6.1.8), encoded by WP_026614294.1.
- ADP + Reduced thioredoxin -> DADP + H2O + Oxidized thioredoxin in the cytosol. Ribonucleoside-diphosphate reductase (ADP) (EC 1.17.4.1), encoded by WP_026614042.1 or WP_026615260.1.
- ATP + DAMP <-> ADP + DADP in the cytosol. Deoxyadenylate kinase (EC 2.7.4.3), encoded by WP_026617376.1 or WP_026617954.1.
- ATP + DADP <-> ADP + DATP in the cytosol. Nucleoside-diphosphate kinase (ATP:dADP) (EC 2.7.4.6), encoded by WP_026612616.1 or WP_026617376.1.
- DATP + H2O -> DAMP + H+ + Diphosphate in the cytosol. Nucleoside triphosphate pyrophosphorylase (datp) (EC 3.6.1.19), encoded by WP_026614294.1.
- DAMP + H2O -> Deoxyadenosine + Phosphate in the cytosol. 5'-nucleotidase (dAMP) (EC 3.1.3.89), encoded by WP_026614137.1.
- Deoxyadenosine + H+ + H2O -> Deoxyinosine + Ammonium in the cytosol. Deoxyadenosine deaminase (EC 3.5.4.4), encoded by WP_026616679.1.
- ADP + Glutaredoxin (reduced) -> DADP + Glutaredoxin (oxidized) + H2O in the cytosol. Ribonucleoside-diphosphate reductase (ADP) (glutaredoxin), encoded by (WP_026613993.1 and WP_026616029.1 and WP_026616030.1) or (WP_026616029.1 and WP_026616030.1 and WP_034885723.1).
- GDP + Reduced thioredoxin -> DGDP + H2O + Oxidized thioredoxin in the cytosol. Ribonucleoside-diphosphate reductase (GDP) (EC 1.17.4.1), encoded by WP_026614042.1 or WP_026615260.1 or (WP_026616029.1 and WP_026616030.1).
- ATP + DGMP <-> ADP + DGDP in the cytosol. Deoxyguanylate kinase (dGMP:ATP) (EC 2.7.4.8), encoded by WP_026612633.1.
- ATP + DGDP <-> ADP + DGTP in the cytosol. Nucleoside-diphosphate kinase (ATP:dGDP) (EC 2.7.4.6), encoded by WP_026612616.1 or WP_026617376.1.
- DGTP + H2O -> DGMP + H+ + Diphosphate in the cytosol. Nucleoside triphosphate pyrophosphorylase (dgtp) (EC 3.6.1.19), encoded by WP_026614294.1 or WP_026616288.1.
- DGMP + H2O -> Deoxyguanosine + Phosphate in the cytosol. 5'-nucleotidase (dGMP) (EC 3.1.3.89), encoded by WP_026614137.1.
- DGTP + H2O -> Deoxyguanosine + Inorganic triphosphate in the cytosol. Nucleoside triphosphate tripolyhydrolase (EC 3.1.5.1), encoded by WP_026614240.1.
- GDP + Glutaredoxin (reduced) -> DGDP + Glutaredoxin (oxidized) + H2O in the cytosol. Ribonucleoside-diphosphate reductase (GDP) (glutaredoxin), encoded by (WP_026613993.1 and WP_026616029.1 and WP_026616030.1) or (WP_026616029.1 and WP_026616030.1 and WP_034885723.1).
- Reduced thioredoxin + UDP -> DUDP + H2O + Oxidized thioredoxin in the cytosol. Ribonucleoside-diphosphate reductase (UDP) (EC 1.17.4.1), encoded by WP_026614042.1 or WP_026615260.1.
- Glutaredoxin (reduced) + UDP -> DUDP + Glutaredoxin (oxidized) + H2O in the cytosol. Ribonucleoside-diphosphate reductase (UDP) (glutaredoxin), encoded by (WP_026613993.1 and WP_026616029.1 and WP_026616030.1) or (WP_026616029.1 and WP_026616030.1 and WP_034885723.1).
- GTP + Flavodoxin (reduced) - obsolete -> DGTP + H2O + Flavodoxin (oxidized) - obsolete in the cytosol. Ribonucleoside-triphosphate reductase (GTP) (flavodoxin), no gene assigned.

Subsystem: Nucleotide Salvage Pathway